# Quorum sensing - Candidatus Nitrosymbiomonas proteolyticus
KEGG pathway npy02024
Organism: Candidatus Nitrosymbiomonas proteolyticus (Prokaryotes > Bacteria > Armatimonadota > Nitrosymbiomonas)
Genes are placed on KEGG's reference pathway by orthology. The organism may not use every step.
Class: Cellular Processes > Cellular community - prokaryotes

Quorum sensing (QS) is a regulatory system that allows bacteria to share information about cell density and adjust gene expression accordingly. All QS bacteria produce and release chemical signal molecules called autoinducers (AIs) that increase in concentration as a function of cell density. The most commonly studied AIs belong to one of the following three categories: acylated homoserine lactones, also referred to as AI-1, used by Gram-negative bacteria; peptide signals, used by Gram-positive bacteria; and AI-2, used by both Gram-negative and Gram-positive bacteria. QS can be divided into at least 4 steps: production of AIs by the bacterial cell; release of AIs, either actively or passively, into the surrounding environment; recognition of AIs by specific receptors; and leading to changes in gene regulation once they exceed a threshold concentration. The processes controlled by QS include virulence, competence, conjugation, antibiotic production, motility, sporulation, and biofilm formation.

Interactions and regulation (reference wiring, genes placed by orthology)
- Key: -> activation, -| inhibition, => induced expression, =| repressed expression, --- binding, -+- dissociation, ..> indirect effect, -/- lost interaction, ... state change.
- NPRO_16350 [crp]/NPRO_24710 [crp] => NPRO_08990 [zur]

Genes
- NPRO_15140: RNA-binding protein Hfq [K03666]
- NPRO_16180: anthranilate synthase component I [K01657; EC 4.1.3.27]
- NPRO_19840: ethanolamine utilization protein EutJ [K01999]
- NPRO_19830: amino acid/amide ABC transporter membrane protein 1, HAAT family [K01997]
- NPRO_19820: ABC-type branched-chain amino acid transport system, ATPase component [K01998]
- NPRO_19810: high-affinity branched-chain amino acid ABC transporter ATP-binding protein LivG [K01995]
- NPRO_17700: amino acid ABC transporter ATPase [K01996]
- NPRO_02710: conserved hypothetical protein [K20276]
- NPRO_06590: AMP-forming long-chain acyl-CoA synthetase [K01897; EC 6.2.1.3]
- NPRO_16350: cAMP-binding protein-cataboliteactivator and regulatory subunit of cAMP-dependent protein kinase [K10914]
- NPRO_24710: DNA-binding transcriptional dual regulator Crp [K10914]
- NPRO_08990: Fe2+ or Zn2+ uptake regulation protein [K09823]
- NPRO_02580: bifunctional diaminohydroxyphosphoribosylaminopyrimidine deaminase/5-amino-6-(5-phosphoribosylamino)uracil reductase RibD [K11752; EC 3.5.4.26, 1.1.1.193]
- NPRO_20480: ABC type oligopeptide transporter, substrate-binding protein [K02035]
- NPRO_05410: peptide ABC transporter ATP-binding protein [K02031]
- NPRO_13990: ABC type dipeptide/oligopeptide/nickel transporter, ATP-binding protein [K02032]
- NPRO_04560: insertase [K03217]
- NPRO_17270: protein translocase subunit SecD [K12257]
- NPRO_13220: preprotein translocase subunit SecE [K03073]
- NPRO_09380: conserved hypothetical protein [K03075]
- NPRO_02190: preprotein translocase subunit SecY [K03076]
- NPRO_10400: preprotein translocase subunit SecA [K03070; EC 7.4.2.8]
- NPRO_04750: signal recognition particle-docking protein FtsY [K03110]
- NPRO_20730: signal recognition particle protein [K03106; EC 3.6.5.4]

Compounds on the reference map, across all species
Oxygen; Orthophosphate; Sulfate; Succinate semialdehyde; 4-Aminobutanoate; L-Noradrenaline; L-Adrenaline; L-Fucose; N-Butyryl-L-homoserine lactone; N-(3-Oxooctanoyl)homoserine lactone; N-Heptanoylhomoserine lactone; N-(3-Hydroxy-7-cis-tetradecenoyl)homoserine lactone; 2-Heptyl-3-hydroxy-quinolone; AI-2; 3',5'-Cyclic diGMP; CAI-1; N-Acyl-L-homoserine lactone; cis-11-Methyl-2-dodecenoic acid; 2-Heptyl-4(1H)-quinolone; N-(4-Coumaroyl)-L-homoserine lactone; (4S)-4-Hydroxy-5-phosphooxypentane-2,3-dione; N-(3-Hydroxybutanoyl)-L-homoserine lactone; N-Hexanoyl-L-homoserine lactone; N-(3-Oxohexanoyl)-L-homoserine lactone; N-Octanoyl-L-homoserine lactone; N-3-Hydroxyoctanoyl-L-homoserine lactone; N-3-Oxo-dodecanoyl-L-homoserine lactone; cis-2-Dodecenoic acid; AIP-1; CSP; CSP; Blp; SHP2; SHP3; cCF10; iCF10; cAD1; iAD1; ComX pheromone; PhrA pentapeptide; PhrC pentapeptide; PhrE pentapeptide; PhrF pentapeptide; PhrG pentapeptide; PhrH pentapeptide; PhrK pentapeptide; NprX peptide; PapR peptide; AIP-2; AIP-3; AIP-4; AgrD peptide; AgrD1 peptide; GBAP; R-THMF

Related pathways
- Flagellar assembly
